Organism: Mus musculus (translated from human by orthology)
Evidence: text mining, prediction, high-throughput screens or automatic expansion of pathway diagrams; not curated as such by hand

Text-mined or predicted regulation:
1. Transcription factors without a cited paper, each regulates transcription of [this gene product]: Atf7, Gm28047, Ikzf1, Mnt, Pgr, Prdm1, Zfp644, Znf318, Znf639 [ReMap, DoRothEA confidence D]; Batf, Ebf1, Ep300, Irf4 [ENCODE-distal]; Cebpa, Ctcf, E2f1, Egr1, Foxa1, Mitf, Stat1, Tfap2c, Znf263 [PAZAR, DoRothEA confidence D]; Fos [JASPAR, PAZAR, DoRothEA confidence C]; Gata2 [ENCODE-proximal, PAZAR, DoRothEA confidence D]; Gata3 [HOCOMOCO, PAZAR, DoRothEA confidence C]; Maff, Mafk, Tal1 [ENCODE-proximal]

Target: Slc7a8
Identifier: Q9QXW9
Protein name: Large neutral amino acids transporter small subunit 2